Glycerophospholipid metabolism - Trichogramma pretiosum
KEGG pathway tpre00564
Organism: Trichogramma pretiosum (Eukaryotes > Animals > Insects > Hymenoptera)
Projected from a reference pathway through KEGG orthologs, so not all of it need apply to this organism.
Class: Metabolism > Lipid metabolism

Phosphatidylcholine (PC) biosynthesis, choline => PC (module M00090, complete in this genome)
1) Choline => Choline phosphate. ATP + Choline <=> ADP + Choline phosphate (R01021, EC 2.7.1.32). Catalysed by choline/ethanolamine kinase: 106652587.
2) Choline phosphate => CDP-choline. CTP + Choline phosphate <=> Diphosphate + CDP-choline (R01890, EC 2.7.7.15). Catalysed by choline-phosphate cytidylyltransferase: 106655615, 106655663.
3) CDP-choline => Phosphatidylcholine. CDP-choline + 1,2-Diacyl-sn-glycerol <=> CMP + Phosphatidylcholine (R01321, EC 2.7.8.2). Catalysed by choline/ethanolamine phosphotransferase: bbc (106653204).

Phosphatidylethanolamine (PE) biosynthesis, ethanolamine => PE (module M00092, complete in this genome)
1) Ethanolamine => Ethanolamine phosphate. ATP + Ethanolamine <=> ADP + Ethanolamine phosphate (R01468, EC 2.7.1.82). Catalysed by ethanolamine kinase: eas (106658742); choline/ethanolamine kinase: 106652587.
2) Ethanolamine phosphate => CDP-ethanolamine. CTP + Ethanolamine phosphate <=> Diphosphate + CDP-ethanolamine (R02038, EC 2.7.7.14). Catalysed by ethanolamine-phosphate cytidylyltransferase: Pect (106655100).
3) CDP-ethanolamine => Phosphatidylethanolamine. CDP-ethanolamine + 1,2-Diacyl-sn-glycerol <=> CMP + Phosphatidylethanolamine (R02057, EC 2.7.8.1). Catalysed by ethanolaminephosphotransferase: 106654895; choline/ethanolamine phosphotransferase: bbc.

Phosphatidylethanolamine (PE) biosynthesis, PA => PS => PE (module M00093, partly present)
1) Phosphatidate => CDP-diacylglycerol. CTP + Phosphatidate <=> Diphosphate + CDP-diacylglycerol (R01799, EC 2.7.7.41). Catalysed by phosphatidate cytidylyltransferase: Cds (106648445).
2) CDP-diacylglycerol => Phosphatidylserine. Reaction R01800. No gene is listed for this step.
3) Phosphatidylserine => Phosphatidylethanolamine. Phosphatidylserine <=> Phosphatidylethanolamine + CO2 (R02055, EC 4.1.1.65). Catalysed by phosphatidylserine decarboxylase: Pisd (106653556).

Further reactions
- Acetylcholine => Choline. Acetylcholine + H2O <=> Choline + Acetate (R01026, EC 3.1.1.7). Catalysed by acetylcholinesterase: 106654433, 106650926.
- Phosphatidylcholine => Phosphatidate. Phosphatidylcholine + H2O <=> Phosphatidate + Choline (R01310, EC 3.1.4.4). Catalysed by phospholipase D1/2: Pld (106656042); phospholipase D3/4: 106655379.
- Phosphatidate => 1,2-Diacyl-sn-glycerol. Phosphatidate + H2O <=> 1,2-Diacyl-sn-glycerol + Orthophosphate (R02239, EC 3.1.3.4). Catalysed by phospholipid phosphatase: 106656711, wun (106657701); phosphatidate phosphatase LPIN: Lpin (106651757); diacylglycerol diphosphate phosphatase / phosphatidate phosphatase: 106658362.
- 1,2-Diacyl-sn-glycerol => Phosphatidate. ATP + 1,2-Diacyl-sn-glycerol <=> ADP + Phosphatidate (R02240, EC 2.7.1.107). Catalysed by diacylglycerol kinase (ATP): Dgkepsilon (106648394), 106648689, rdgA (106654170), 106654324, Dgk (106658610).
- Phosphatidylcholine => 1-Acyl-sn-glycero-3-phosphocholine. Phosphatidylcholine + H2O <=> 1-Acyl-sn-glycero-3-phosphocholine + Fatty acid (R01315, EC 3.1.1.4). Catalysed by secretory phospholipase A2: 106659773, 106650022, 106657722, GXIVsPLA2 (106656688); calcium-independent phospholipase A2: iPLA2-VIA (106656972).
- 1-Acyl-sn-glycero-3-phosphocholine => Phosphatidylcholine. Acyl-CoA + 1-Acyl-sn-glycero-3-phosphocholine <=> CoA + Phosphatidylcholine (R01318, EC 2.3.1.23). Catalysed by lysophosphatidylcholine acyltransferase / lyso-PAF acetyltransferase: LPCAT (106651598); lysophospholipid acyltransferase 5: nes (106653430).
- 1-Acyl-sn-glycero-3-phosphocholine => sn-Glycero-3-phosphocholine. 1-Acyl-sn-glycero-3-phosphocholine + H2O <=> sn-Glycero-3-phosphocholine + Fatty acid (R02746, EC 3.1.1.5). Catalysed by lysophospholipase III: 106654979, 106649823; lysophospholipid hydrolase: sws (106656194).
- sn-Glycero-3-phosphocholine => sn-Glycerol 3-phosphate + Choline. sn-Glycero-3-phosphocholine + H2O <=> Choline + sn-Glycerol 3-phosphate (R01030, EC 3.1.4.2). Catalysed by glycerophosphocholine phosphodiesterase GPCPD1: 106650168.
- sn-Glycerol 3-phosphate <=> Glycerone phosphate. sn-Glycerol 3-phosphate + NAD+ <=> Glycerone phosphate + NADH + H+ (R00842, EC 1.1.1.8). Catalysed by glycerol-3-phosphate dehydrogenase (NAD+): 106656536, Gpdh1 (106656537).
- Glycerone phosphate => Acylglycerone phosphate. Acyl-CoA + Glycerone phosphate <=> CoA + Acylglycerone phosphate (R01013, EC 2.3.1.42). Catalysed by glyceronephosphate O-acyltransferase: Dhap-at (106660169).
- 1-Acyl-sn-glycerol 3-phosphate => Phosphatidate. Phosphatidate + CoA <=> 1-Acyl-sn-glycerol 3-phosphate + Acyl-CoA (R02241, EC 2.3.1.51). Catalysed by lysophosphatidate acyltransferase: Agpat1 (106650665); lysocardiolipin and lysophospholipid acyltransferase: 106648538, 106648500, 106648499; lysophosphatidic acid acyltransferase / lysophosphatidylinositol acyltransferase: 106660551.
- sn-Glycerol 3-phosphate <=> Glycerone phosphate. sn-Glycerol 3-phosphate + FAD <=> Glycerone phosphate + FADH2 (R00848, EC 1.1.5.3). Catalysed by glycerol-3-phosphate dehydrogenase: Gpo1 (106657513).
- sn-Glycerol 3-phosphate => 1-Acyl-sn-glycerol 3-phosphate. sn-Glycerol 3-phosphate + Acyl-CoA <=> 1-Acyl-sn-glycerol 3-phosphate + CoA (R00851, EC 2.3.1.15). Catalysed by glycerol-3-phosphate O-acyltransferase 1/2: mino (106649290); glycerol-3-phosphate O-acyltransferase 3/4: Gpat4 (106649872).
- Phosphatidylcholine => Phosphatidylserine. Phosphatidylcholine + L-Serine <=> Phosphatidylserine + Choline (R07377). Catalysed by phosphatidylserine synthase 1: l(3)77CDf (106651662).
- 2-Acyl-sn-glycero-3-phosphocholine => sn-Glycero-3-phosphocholine. 2-Acyl-sn-glycero-3-phosphocholine + H2O <=> sn-Glycero-3-phosphocholine + Fatty acid (R02747, EC 3.1.1.5). Catalysed by lysophospholipase II: Apt1 (106660198); lysophospholipid hydrolase: sws.
- Phosphatidylethanolamine => Phosphatidate. Phosphatidylethanolamine + H2O <=> Ethanolamine + Phosphatidate (R02051, EC 3.1.4.4). Catalysed by phospholipase D1/2: Pld; phospholipase D3/4: 106655379.
- Ethanolamine phosphate => Acetaldehyde. Ethanolamine phosphate + H2O <=> Acetaldehyde + Ammonia + Orthophosphate (R00748, EC 4.2.3.2). Catalysed by ethanolamine-phosphate phospho-lyase: 106650800.
- Phosphatidylethanolamine => 1-Acyl-sn-glycero-3-phosphoethanolamine. Phosphatidylethanolamine + H2O <=> 1-Acyl-sn-glycero-3-phosphoethanolamine + Fatty acid (R02053, EC 3.1.1.4). Catalysed by secretory phospholipase A2: 106659773, 106650022, 106657722, GXIVsPLA2; calcium-independent phospholipase A2: iPLA2-VIA.
- 1-Acyl-sn-glycero-3-phosphoethanolamine => sn-Glycero-3-phosphoethanolamine. 1-Acyl-sn-glycero-3-phosphoethanolamine + H2O <=> Fatty acid + sn-Glycero-3-phosphoethanolamine (R03416, EC 3.1.1.5). Catalysed by lysophospholipid hydrolase: sws.
- sn-Glycero-3-phosphoethanolamine => Ethanolamine + sn-Glycerol 3-phosphate. sn-Glycero-3-phosphoethanolamine + H2O <=> Ethanolamine + sn-Glycerol 3-phosphate (R01470, EC 3.1.4.2). Catalysed by glycerophosphocholine phosphodiesterase GPCPD1: 106650168.
- 1-Acyl-sn-glycero-3-phosphoethanolamine => Phosphatidylethanolamine. Phosphatidylethanolamine + CoA <=> 1-Acyl-sn-glycero-3-phosphoethanolamine + Acyl-CoA (R04480, EC 2.3.1.23). Catalysed by lysophospholipid acyltransferase 5: nes.
- 2-Acyl-sn-glycero-3-phosphoethanolamine => sn-Glycero-3-phosphoethanolamine. 2-Acyl-sn-glycero-3-phosphoethanolamine + H2O <=> Fatty acid + sn-Glycero-3-phosphoethanolamine (R03417, EC 3.1.1.5). Catalysed by lysophospholipase II: Apt1; lysophospholipid hydrolase: sws.
- CDP-diacylglycerol => Phosphatidylglycerophosphate. CDP-diacylglycerol + sn-Glycerol 3-phosphate <=> CMP + Phosphatidylglycerophosphate (R01801, EC 2.7.8.5). Catalysed by CDP-diacylglycerol---glycerol-3-phosphate 3-phosphatidyltransferase: PGS1 (106649613).
- CDP-diacylglycerol + Phosphatidylglycerol => Cardiolipin. Phosphatidylglycerol + CDP-diacylglycerol <=> Cardiolipin + CMP (R02030, EC 2.7.8.41). Catalysed by cardiolipin synthase (CMP-forming): CLS (106651873).
- Monolysocardiolipin => Cardiolipin. Acyl-CoA + Monolysocardiolipin <=> CoA + Cardiolipin (R09037, EC 2.3.1.-). Catalysed by monolysocardiolipin acyltransferase: Taz (106650916); lysocardiolipin and lysophospholipid acyltransferase: 106648538, 106648500, 106648499.
- CDP-diacylglycerol => 1-Phosphatidyl-D-myo-inositol. CDP-diacylglycerol + myo-Inositol <=> CMP + 1-Phosphatidyl-D-myo-inositol (R01802, EC 2.7.8.11). Catalysed by CDP-diacylglycerol--inositol 3-phosphatidyltransferase: Pis (106650913).
- 1-Acylglycerophosphoinositol => 1-Phosphatidyl-D-myo-inositol. Acyl-CoA + 1-Acylglycerophosphoinositol <=> CoA + 1-Phosphatidyl-D-myo-inositol (R09034, EC 2.3.1.-). Catalysed by lysocardiolipin and lysophospholipid acyltransferase: 106648538, 106648500, 106648499; lysophospholipid acyltransferase 7: frj (106649677); lysophosphatidic acid acyltransferase / lysophosphatidylinositol acyltransferase: 106660551.
- 1-Acyl-sn-glycero-3-phosphoserine => Phosphatidylserine. Acyl-CoA + 1-Acyl-sn-glycero-3-phosphoserine <=> CoA + Phosphatidylserine (R09035, EC 2.3.1.-). Catalysed by lysophospholipid acyltransferase 5: nes.
- 1-Acyl-sn-glycero-3-phosphoglycerol => Phosphatidylglycerol. Acyl-CoA + 1-Acyl-sn-glycero-3-phosphoglycerol <=> CoA + Phosphatidylglycerol (R09036, EC 2.3.1.-). Catalysed by lysophosphatidylcholine acyltransferase / lyso-PAF acetyltransferase: LPCAT; lysocardiolipin and lysophospholipid acyltransferase: 106648538, 106648500, 106648499; lysophosphatidylglycerol acyltransferase 1: 106652439.

Modules complete in this genome
- Phosphatidylcholine (PC) biosynthesis, choline => PC (M00090)
- Phosphatidylethanolamine (PE) biosynthesis, ethanolamine => PE (M00092)
